IMP biosynthesis via salvage pathway in Falsibacillus pallidus

Class: Purine metabolism. Proteins placed by automatic annotation (unreviewed entries).

Sub-pathway: IMP from hypoxanthine
Step 1 of 1: hypoxanthine phosphoribosyltransferase (EC 2.4.2.8). Genes: DFR59_11848 (A0A370G5T9)
  GMP + diphosphate = guanine + 5-phospho-alpha-D-ribose 1-diphosphate [RHEA:25424]
  IMP + diphosphate = hypoxanthine + 5-phospho-alpha-D-ribose 1-diphosphate [RHEA:17973]
